A KEGG organism pathway
Organism: Theropithecus gelada (gelada) (Eukaryotes > Animals > Mammals > Primates)
Derived from the reference map by orthology, which does not show that the pathway is active here.

Interactions and regulation (reference wiring, genes placed by orthology):
Key: -> activation, -| inhibition, => induced expression, =| repressed expression, --- binding, -+- dissociation, ..> indirect effect, -/- lost interaction, ... state change.
Angiotensin II -> AGTR1
ACE2 -/- Angiotensin (1-7)
Angiotensin (1-7) -/- MAS1
CYBB -> Superoxide/Hydrogen peroxide
Superoxide/Hydrogen peroxide -> NFKB1/RELA
NFKB1/RELA => TNF; IL6; IL1B; IL12A/IL12B; MMP3; MMP1; CCL2; CXCL8
TNF -> TNFRSF1A
TNFRSF1A -> NFKBIA/NFKBIB (indirect effect)
HBEGF -> EGFR
ADAM17 -> TNF; HBEGF; IL6R
RNA -/- the complex of RPS3 group (RPS3, RPS5, RPS7, RPS8, RPS9, RPS13, RPS14, RPS15, RPS19, RPS21, RPS23, RPS24, RPS27L, RPS27A, RPS29, FAU, 112626210 [RP-S2e], 112628543 [RP-S3Ae], 112613792 [RP-S6e], 112607372 [RP-S7e], 112618462 [RP-S8e], 112627021 [RP-S9e], 112610032 [RP-S11e], 112623462 [RP-S11e], 112615925 [RP-S20e], 112628018 [RP-S27e], 112620074 [RP-S27Ae], 112607655 [RP-SAe], 112607822 [RP-SAe], 112616462 [RP-SAe], 112625853 [RP-SAe], 112631105 [RP-SAe]) + RPL4 group (RPL4, RPL5, RPL7, RPL7A, RPL8, RPL9, RPL10A, RPL11, RPL12, RPL13, RPL13A, RPL14, RPL15, RPL17, RPL18, RPL18A, RPL19, RPL21, RPL22L1, RPL22, RPL23, RPL24, RSL24D1, RPL26, RPL26L1, RPL27, RPL27A, RPL28, RPL30, RPL31, RPL32, RPL34, RPL35, RPL36, RPL38, RPL39, UBA52, RPL41, RPLP2, 112605150 [RP-L6e], 112633207 [RP-L7e], 112629903 [RP-L8e], 112624607 [RP-L9e], 112623304 [RP-L10e], 112629128 [RP-L10e], 112611279 [RP-L11e], 112622852 [RP-L12e], 112635919 [RP-L17e], 112624453 [RP-L19e], 112620767 [RP-L21e], 112625399 [RP-L26e], 112626642 [RP-L27e], 112635406 [RP-L27Ae], 112604673 [RP-L29e], 112614040 [RP-L29e], 112615383 [RP-L29e], 112622214 [RP-L30e], 112612547 [RP-L32e], 112631343 [RP-L34e], 112619642 [RP-L35Ae], 112636526 [RP-L36e], 112624234 [RP-L37Ae], 112619417 [RP-L40e], 112620714 [RP-L40e], 112624811 [RP-L40e], 112635098 [RP-LP0], 112624216 [RP-LP2])
IL6 -> IL6R
IL6R -> IL6ST
IL6ST -> JAK1
JAK1 -> STAT3
STAT3 -> NFKB1/RELA
IL6 -> the complex of IL6R + IL6ST
the complex of IL6R + IL6ST -> JAK1
FCGR2A -> SYK
FCGR2A -> MAPK3 group (MAPK3, MAPK1, MAPK14, MAPK13, MAPK11, MAPK12) (indirect effect)
SYK -> PIK3CA group (PIK3CA, PIK3CB, PIK3CD, PIK3R2, PIK3R3, PIK3R1); PLCG1/PLCG2
PLCG1/PLCG2 -> Diacylglycerol
Diacylglycerol -> PRKCA/PRKCB/PRKCG
TLR2/TLR4 -> MYD88
MYD88 -> IRAK1/IRAK4/112617260 [IRAK4]
IRAK1/IRAK4/112617260 [IRAK4] -> TRAF6
TRAF6 -> the complex of MAP3K7 + TAB2
TLR7/TLR8 -> IRAK1/IRAK4/112617260 [IRAK4]
TLR3 -> TRAF3
TRAF3 -> the complex of IKBKE + TBK1
the complex of IKBKE + TBK1 -> IRF3 (phosphorylation)
IRF3 => IFNA21 group (IFNA21, IFNA2, IFNA6, IFNA8, 112608216 [IFNA], 112608232 [IFNA], 112608259 [IFNA], 112608273 [IFNA], 112617922 [IFNA]); IFNB1
MAP3K7 -> MAPK10/MAPK9/MAPK8 (indirect effect)
MAP3K7 -> CHUK group (CHUK, IKBKB, IKBKG, 112616847 [IKBKG]) (phosphorylation)
MAPK10/MAPK9/MAPK8 -> JUN/FOS (phosphorylation)
CHUK group phosphorylates NFKBIB/NFKBIA
NFKB1/RELA => NLRP3
ISG15 --- IFIH1
IFIH1 -> MAVS
MAVS -> TRAF3
RIGI -> MAVS
CASP1 group (CASP1, 112605780 [CASP1], 112605953 [CASP1], 112605954 [CASP1]) -> IL1B
ISG15 --- IRF3
CGAS -> Cyclic GMP-AMP
Cyclic GMP-AMP -> STING1
STING1 --- TBK1
TBK1 -> IRF3
IFNAR1/IFNAR2 --- JAK1/TYK2
JAK1/TYK2 -> STAT1; STAT2 (phosphorylation)
STAT2 --- IRF9
IRF9 => ADAR; OAS3/OAS2/OAS1; MX2/MX1; EIF2AK2
STAT1 --- IRF9
C1QA group (C1QA, C1QB, C1QC, C1S) -> C2; C4A
CFB -> C3
C3 -> C3AR1
C5 -> C5 group (C5, C6, C7, C8A, C8B, C8G, C9); C5AR1
C5AR1 -> SELP; VWF (indirect effect)
C6 group (C6, C7, C8A, C8B, C8G, C9) -> C5 group
MBL2/112631935 [MBL] -> MASP1/MASP2/112616993 [MASP2]
MASP1/MASP2/112616993 [MASP2] -> MASP1; F2
MASP1 -> CFD
CFD -> C3
F2 -> F13A1/F13B

Genes:
PIK3CA (112618874): phosphatidylinositol 4,5-bisphosphate 3-kinase catalytic subunit alpha isoform [K00922; EC 2.7.1.153]
PIK3CB (112619294): phosphatidylinositol 4,5-bisphosphate 3-kinase catalytic subunit beta isoform [K00922; EC 2.7.1.153]
PIK3CD (112634042): phosphatidylinositol 4,5-bisphosphate 3-kinase catalytic subunit delta isoform [K00922; EC 2.7.1.153]
PLCG1 (112632711): 1-phosphatidylinositol 4,5-bisphosphate phosphodiesterase gamma-1 [K01116; EC 3.1.4.11]
ACE (112609814): angiotensin-converting enzyme isoform X1 [K01283; EC 3.4.15.1]
F2 (112606320): prothrombin isoform X1 [K01313; EC 3.4.21.5]
C1S (112634416): complement C1s subcomponent [K01331; EC 3.4.21.42]
C2 (112622243): complement C2 isoform X1 [K01332; EC 3.4.21.43]
CFD (112612318): complement factor D isoform X1 [K01334; EC 3.4.21.46]
CFB (112622244): complement factor B isoform X1 [K01335; EC 3.4.21.47]
CASP1 (112605777): caspase-1 isoform X1 [K01370; EC 3.4.22.36]
112605780: caspase-1-like [K01370; EC 3.4.22.36]
112605953: LOW QUALITY PROTEIN: caspase-1-like [K01370; EC 3.4.22.36]
112605954: LOW QUALITY PROTEIN: caspase-1-like [K01370; EC 3.4.22.36]
MMP1 (112607316): interstitial collagenase isoform X1 [K01388; EC 3.4.24.7]
MMP3 (112607314): stromelysin-1 [K01394; EC 3.4.24.17]
NFKB1 (112624752): nuclear factor NF-kappa-B p105 subunit isoform X1 [K02580]
NFKBIB (112612950): NF-kappa-B inhibitor beta isoform X1 [K02581]
PIK3R2 (112612001): phosphatidylinositol 3-kinase regulatory subunit beta isoform X1 [K02649]
PIK3R3 (112614522): phosphatidylinositol 3-kinase regulatory subunit gamma isoform X1 [K02649]
PIK3R1 (112625914): phosphatidylinositol 3-kinase regulatory subunit alpha isoform X1 [K02649]
PRKCA (112609643): protein kinase C alpha type [K02677; EC 2.7.11.13]
RPL10A (112622287): large subunit ribosomal protein L10Ae [K02865]
112623304: 60S ribosomal protein L10-like isoform X1 [K02866]
112629128: 60S ribosomal protein L10-like [K02866]
112611279: large subunit ribosomal protein L11e [K02868]
RPL11 (112635314): large subunit ribosomal protein L11e [K02868]
RPL12 (112607982): 60S ribosomal protein L12 isoform X1 [K02870]
112622852: 60S ribosomal protein L12 [K02870]
RPL13A (112611836): large subunit ribosomal protein L13Ae [K02872]
RPL13 (112614588): large subunit ribosomal protein L13e [K02873]
RPL14 (112619017): large subunit ribosomal protein L14e [K02875]
RPL15 (112618572): large subunit ribosomal protein L15e [K02877]
RPL17 (112611592): large subunit ribosomal protein L17e [K02880]
112635919: large subunit ribosomal protein L17e [K02880]
RPL18A (112613348): large subunit ribosomal protein L18Ae [K02882]
RPL18 (112612329): large subunit ribosomal protein L18e [K02883]
RPL19 (112610289): large subunit ribosomal protein L19e [K02885]
112624453: large subunit ribosomal protein L19e [K02885]
RPL21 (112610873): large subunit ribosomal protein L21e [K02889]
112620767: large subunit ribosomal protein L21e [K02889]
RPL22L1 (112618862): large subunit ribosomal protein L22e [K02891]
RPL22 (112623666): large subunit ribosomal protein L22e [K02891]
RPL23 (112608936): large subunit ribosomal protein L23e [K02894]
RPL24 (112618426): large subunit ribosomal protein L24e [K02896]
RSL24D1 (112627384): large subunit ribosomal protein L24e [K02896]
RPL26 (112609947): 60S ribosomal protein L26 [K02898]
112625399: 60S ribosomal protein L26-like [K02898]
RPL26L1 (112625730): 60S ribosomal protein L26-like 1 [K02898]
RPL27A (112606972): large subunit ribosomal protein L27Ae [K02900]
112635406: large subunit ribosomal protein L27Ae [K02900]
RPL27 (112609223): large subunit ribosomal protein L27e [K02901]
112626642: large subunit ribosomal protein L27e [K02901]
RPL28 (112613482): large subunit ribosomal protein L28e [K02903]
112604673: 60S ribosomal protein L29-like [K02905]
112614040: 60S ribosomal protein L29-like [K02905]
112615383: 60S ribosomal protein L29-like [K02905]
112622214: large subunit ribosomal protein L30e [K02908]
RPL30 (112629918): large subunit ribosomal protein L30e [K02908]
RPL31 (112604905): large subunit ribosomal protein L31e [K02910]
112612547: large subunit ribosomal protein L32e [K02912]
RPL32 (112619135): large subunit ribosomal protein L32e [K02912]
RPL34 (112624690): large subunit ribosomal protein L34e [K02915]
112631343: large subunit ribosomal protein L34e [K02915]
112619642: large subunit ribosomal protein L35Ae [K02917]
RPL35 (112608329): large subunit ribosomal protein L35e [K02918]
RPL36 (112611831): large subunit ribosomal protein L36e [K02920]
112636526: large subunit ribosomal protein L36e [K02920]
112624234: putative 60S ribosomal protein L37a [K02921]
RPL38 (112610204): large subunit ribosomal protein L38e [K02923]
RPL39 (112615690): 60S ribosomal protein L39 isoform X1 [K02924]
UBA52 (112612007): ubiquitin-60S ribosomal protein L40 isoform X1 [K02927]
112619417: ubiquitin-large subunit ribosomal protein L40e [K02927]
112620714: ubiquitin-large subunit ribosomal protein L40e [K02927]
112624811: ubiquitin-large subunit ribosomal protein L40e [K02927]
RPL41 (112634429): large subunit ribosomal protein L41e [K02928]
RPL4 (112627623): large subunit ribosomal protein L4e [K02930]
RPL5 (112604467): large subunit ribosomal protein L5e [K02932]
112605150: 60S ribosomal protein L6-like isoform X1 [K02934]
RPL7A (112607591): 60S ribosomal protein L7a [K02936]
RPL7 (112630003): large subunit ribosomal protein L7e [K02937]
112633207: large subunit ribosomal protein L7e [K02937]
RPL8 (112629694): large subunit ribosomal protein L8e [K02938]
112629903: large subunit ribosomal protein L8e [K02938]
112624607: large subunit ribosomal protein L9e [K02940]
RPL9 (112624725): large subunit ribosomal protein L9e [K02940]
112635098: 60S acidic ribosomal protein P0-like isoform X1 [K02941]
RPLP2 (112605587): large subunit ribosomal protein LP2 [K02943]
112624216: large subunit ribosomal protein LP2 [K02943]
112610032: 40S ribosomal protein S11-like [K02949]
112623462: 40S ribosomal protein S11-like [K02949]
RPS13 (112606002): small subunit ribosomal protein S13e [K02953]
RPS14 (112626205): small subunit ribosomal protein S14e [K02955]
RPS15 (112613535): small subunit ribosomal protein S15e [K02958]
RPS19 (112612135): small subunit ribosomal protein S19e [K02966]
112615925: 40S ribosomal protein S20-like [K02969]
RPS21 (112632584): small subunit ribosomal protein S21e [K02971]
RPS23 (112626031): small subunit ribosomal protein S23e [K02973]
RPS24 (112631793): small subunit ribosomal protein S24e [K02974]
RPS27A (112605337): ubiquitin-40S ribosomal protein S27a [K02977]
112620074: ubiquitin-small subunit ribosomal protein S27Ae [K02977]
RPS27L (112627969): 40S ribosomal protein S27-like [K02978]
112628018: 40S ribosomal protein S27-like [K02978]
RPS29 (112628482): small subunit ribosomal protein S29e [K02980]
112626210: 40S ribosomal protein S2-like isoform X1 [K02981]
FAU (112606316): small subunit ribosomal protein S30e [K02983]
112628543: 40S ribosomal protein S3a isoform X1 [K02984]
RPS3 (112605568): small subunit ribosomal protein S3e [K02985]
RPS5 (112613412): small subunit ribosomal protein S5e [K02989]
112613792: 40S ribosomal protein S6-like isoform X1 [K02991]
RPS7 (112605225): small subunit ribosomal protein S7e [K02993]
112607372: small subunit ribosomal protein S7e [K02993]
112618462: small subunit ribosomal protein S8e [K02995]
RPS8 (112626004): small subunit ribosomal protein S8e [K02995]
RPS9 (112613084): small subunit ribosomal protein S9e [K02997]
112627021: small subunit ribosomal protein S9e [K02997]
112607655: 40S ribosomal protein SA-like isoform X1 [K02998]
112607822: 40S ribosomal protein SA isoform X1 [K02998]
112616462: 40S ribosomal protein SA-like isoform X1 [K02998]
112625853: 40S ribosomal protein SA-like [K02998]
112631105: 40S ribosomal protein SA-like [K02998]
TNF (112622917): tumor necrosis factor [K03156]
TNFRSF1A (112635096): tumor necrosis factor receptor superfamily member 1A isoform X1 [K03158]
TRAF3 (112629252): TNF receptor-associated factor 3 isoform X1 [K03174]
TRAF6 (112607412): TNF receptor-associated factor 6 [K03175; EC 2.3.2.27]
VWF (112634393): von Willebrand factor [K03900]
FGA (112624899): fibrinogen alpha chain isoform X1 [K03903]
FGB (112624900): fibrinogen beta chain isoform X1 [K03904]
FGG (112625333): fibrinogen gamma chain isoform X1 [K03905]
F13B (112606387): coagulation factor XIII B chain [K03906]
F13A1 (112622510): coagulation factor XIII A chain [K03917; EC 2.3.2.13]
C1QA (112631275): complement C1q subcomponent subunit A [K03986]
C1QB (112609134): complement C1q subcomponent subunit B [K03987]
C1QC (112631259): complement C1q subcomponent subunit C isoform X1 [K03988]
C4A (112622247): complement component 4 [K03989]
C3 (112612406): complement C3 [K03990]
MBL2 (112631888): mannose-binding protein C [K03991]
112631935: mannose-binding lectin [K03991]
MASP1 (112619025): mannan-binding lectin serine protease 1 isoform X1 [K03992; EC 3.4.21.-]
112616993: mannan-binding lectin serine protease 2-like [K03993; EC 3.4.21.104]
MASP2 (112617028): mannan-binding lectin serine protease 2 [K03993; EC 3.4.21.104]
C5 (112607645): complement C5 isoform X1 [K03994]
C6 (112626163): complement component C6 [K03995]
C7 (112625918): complement component C7 [K03996]
C8A (112634227): complement component C8 alpha chain [K03997]
C8B (112631480): complement component C8 beta chain isoform X1 [K03998]
C8G (112607882): complement component C8 gamma chain [K03999]
C9 (112626984): complement component C9 [K04000]
C3AR1 (112634483): C3a anaphylatoxin chemotactic receptor [K04009]
C5AR1 (112613036): C5a anaphylatoxin chemotactic receptor 1 [K04010]
AGTR1 (112618692): type-1 angiotensin II receptor isoform X1 [K04166]
MAS1 (112623505): proto-oncogene Mas [K04303]
EGFR (112620091): epidermal growth factor receptor isoform X1 [K04361; EC 2.7.10.1]
MAPK3 (112614214): mitogen-activated protein kinase 3 isoform X1 [K04371; EC 2.7.11.24]
MAPK1 (112632792): mitogen-activated protein kinase 1 isoform X1 [K04371; EC 2.7.11.24]
FOS (112628560): proto-oncogene c-Fos isoform X1 [K04379]
TAB2 (112622975): TGF-beta-activated kinase 1 and MAP3K7-binding protein 2 [K04404]
MAP3K7 (112622899): mitogen-activated protein kinase kinase kinase 7 isoform X1 [K04427; EC 2.7.11.25]
MAPK10 (112624632): mitogen-activated protein kinase 10 isoform X1 [K04440; EC 2.7.11.24]
MAPK9 (112626308): mitogen-activated protein kinase 9 isoform X1 [K04440; EC 2.7.11.24]
MAPK8 (112631631): mitogen-activated protein kinase 8 isoform X1 [K04440; EC 2.7.11.24]
MAPK14 (112622701): mitogen-activated protein kinase 14 isoform X1 [K04441; EC 2.7.11.24]
MAPK13 (112623522): mitogen-activated protein kinase 13 isoform X1 [K04441; EC 2.7.11.24]
MAPK11 (112633066): mitogen-activated protein kinase 11 [K04441; EC 2.7.11.24]
MAPK12 (112633654): mitogen-activated protein kinase 12 isoform X1 [K04441; EC 2.7.11.24]
JUN (112619625): transcription factor AP-1 [K04448]
CHUK (112632013): inhibitor of nuclear factor kappa-B kinase subunit alpha isoform X1 [K04467; EC 2.7.11.10]
IL1B (112604696): interleukin-1 beta isoform X1 [K04519]
STAT3 (112608953): signal transducer and activator of transcription 3 isoform X1 [K04692]
IRF9 (112629242): interferon regulatory factor 9 [K04693]
MYD88 (112618384): myeloid differentiation primary response protein MyD88 isoform X1 [K04729]
IRAK1 (112615074): interleukin-1 receptor-associated kinase 1 isoform X1 [K04730; EC 2.7.11.1]
112617260: interleukin-1 receptor-associated kinase 4 [K04733; EC 2.7.11.1]
IRAK4 (112617282): interleukin-1 receptor-associated kinase 4 [K04733; EC 2.7.11.1]
NFKBIA (112628601): NF-kappa-B inhibitor alpha [K04734]
RELA (112605794): transcription factor p65 isoform X1 [K04735]
IL6R (112626795): interleukin-6 receptor subunit alpha isoform X1 [K05055]
IL6ST (112625906): interleukin-6 receptor subunit beta isoform X1 [K05060]
IFNAR1 (112620838): interferon alpha/beta receptor 1 isoform X1 [K05130]
IFNAR2 (112620495): interferon alpha/beta receptor 2 isoform X1 [K05131]
TLR3 (112625447): toll-like receptor 3 [K05401]
TLR7 (112615894): toll-like receptor 7 [K05404]
IL6 (112621592): interleukin-6 isoform X1 [K05405]
IL12A (112619066): interleukin-12 subunit alpha isoform X1 [K05406]
TBK1 (112635245): serine/threonine-protein kinase TBK1 [K05410; EC 2.7.11.10]
IRF3 (112612899): interferon regulatory factor 3 isoform X1 [K05411]
112608216: interferon alpha-17 [K05414]
IFNA21 (112608221): interferon alpha-21 [K05414]
112608232: interferon alpha-10 [K05414]
IFNA2 (112608255): interferon alpha-2 [K05414]
112608259: interferon alpha-14 [K05414]
112608273: interferon alpha-1/13 [K05414]
IFNA6 (112608278): LOW QUALITY PROTEIN: interferon alpha-6-like [K05414]
IFNA8 (112608298): interferon alpha-8 [K05414]
112617922: interferon alpha-1/13-like [K05414]
IFNB1 (112608413): interferon beta [K05415]
CSF3 (112609620): granulocyte colony-stimulating factor isoform X1 [K05423]
IL12B (112626411): interleukin-12 subunit beta [K05425]
CSF2 (112626456): granulocyte-macrophage colony-stimulating factor [K05427]
IL2 (112624904): interleukin-2 [K05429]
SYK (112608327): tyrosine-protein kinase SYK isoform X1 [K05855; EC 2.7.10.2]
PLCG2 (112614034): 1-phosphatidylinositol 4,5-bisphosphate phosphodiesterase gamma-2 [K05859; EC 3.1.4.11]
ADAM17 (112604761): disintegrin and metalloproteinase domain-containing protein 17 isoform X1 [K06059; EC 3.4.24.86]
FCGR2A (112609477): low affinity immunoglobulin gamma Fc region receptor II-a isoform X1 [K06472]
SELP (112629966): P-selectin isoform X1 [K06496]
NRP1 (112631258): neuropilin 1 [K06724]
IKBKB (112629970): inhibitor of nuclear factor kappa-B kinase subunit beta isoform X1 [K07209; EC 2.7.11.10]
IKBKG (112616513): NF-kappa-B essential modulator isoform X1 [K07210]
112616847: NF-kappa-B essential modulator-like [K07210]
IKBKE (112606745): inhibitor of nuclear factor kappa-B kinase subunit epsilon isoform X1 [K07211; EC 2.7.11.10]
HBEGF (112626891): heparin-binding EGF-like growth factor [K08523]
TMPRSS2 (112621363): transmembrane protease serine 2 isoform X1 [K09633; EC 3.4.21.122]
ACE2 (112615413): angiotensin-converting enzyme 2 [K09708; EC 3.4.17.23]
CXCL8 (112624478): interleukin-8 [K10030]
TLR2 (112624698): toll-like receptor 2 [K10159]
TLR4 (112608006): toll-like receptor 4 [K10160]
TLR8 (112615839): toll-like receptor 8 [K10170]
JAK1 (112620491): tyrosine-protein kinase JAK1 isoform X1 [K11217; EC 2.7.10.2]
TYK2 (112613284): non-receptor tyrosine-protein kinase TYK2 [K11219; EC 2.7.10.2]
STAT1 (112635950): signal transducer and activator of transcription 1-alpha/beta isoform X1 [K11220]
STAT2 (112634334): signal transducer and activator of transcription 2 isoform X1 [K11221]
ISG15 (112625499): ubiquitin cross-reactive protein [K12159]
RIGI (112607797): probable ATP-dependent RNA helicase DDX58 isoform X1 [K12646; EC 5.6.2.6]
IFIH1 (112636165): interferon-induced helicase C domain-containing protein 1 [K12647; EC 5.6.2.6]
MAVS (112632848): mitochondrial antiviral-signaling protein isoform X1 [K12648]
STING1 (112626617): stimulator of interferon genes protein [K12654]
CXCL10 (112624755): C-X-C motif chemokine 10 [K12671]
NLRP3 (112631571): NACHT, LRR and PYD domains-containing protein 3 [K12800]
ADAR (112618205): double-stranded RNA-specific adenosine deaminase isoform X1 [K12968; EC 3.5.4.37]
OAS3 (112634074): 2'-5'-oligoadenylate synthase 3 [K14216; EC 2.7.7.84]
OAS2 (112634075): 2'-5'-oligoadenylate synthase 2 [K14216; EC 2.7.7.84]
OAS1 (112634076): 2'-5'-oligoadenylate synthase 1 isoform X1 [K14216; EC 2.7.7.84]
CCL2 (112609760): C-C motif chemokine 2 [K14624]
MX2 (112620488): interferon-induced GTP-binding protein Mx [K14754]
MX1 (112621103): interferon-induced GTP-binding protein Mx [K14754]
EIF2AK2 (112605212): interferon-induced, double-stranded RNA-activated protein kinase isoform X1 [K16195; EC 2.7.11.1]
CGAS (112622071): cyclic GMP-AMP synthase [K17834; EC 2.7.7.86]
PRKCB (112614190): protein kinase C beta type isoform X1 [K19662; EC 2.7.11.13]
PRKCG (112613317): protein kinase C gamma type [K19663; EC 2.7.11.13]
CYBB (112615360): NADPH oxidase 2 [K21421; EC 1.-.-.-]

The pathway described above: Coronavirus disease - COVID-19 - Theropithecus gelada (gelada)
KEGG pathway tge05171
Class: Human Diseases > Infectious disease: viral
